L-tryptophan biosynthesis in Mycolicibacterium holsaticum

Class: Amino-acid biosynthesis. Proteins placed by automatic annotation (unreviewed entries).

Sub-pathway: L-tryptophan from chorismate
Step 1 of 5: anthranilate synthase (EC 4.1.3.27). Genes: trpE (BHQ17_15130, A0A1E3RT21)
  chorismate + L-glutamine = anthranilate + pyruvate + L-glutamate + H(+) [RHEA:21732]
Step 3 of 5: phosphoribosylanthranilate isomerase (EC 5.3.1.24); 1-(5-phosphoribosyl)-5-[(5-phosphoribosylamino)methylideneamino]imidazole-4-carboxamide isomerase (EC 5.3.1.16). Genes: priA (BHQ17_26110, A0A1E3R4B0)
  N-(5-phospho-beta-D-ribosyl)anthranilate = 1-(2-carboxyphenylamino)-1-deoxy-D-ribulose 5-phosphate [RHEA:21540]
  1-(5-phospho-beta-D-ribosyl)-5-[(5-phospho-beta-D-ribosylamino)methylideneamino]imidazole-4-carboxamide = 5-[(5-phospho-1-deoxy-D-ribulos-1-ylimino)methylamino]-1-(5-phospho-beta-D-ribosyl)imidazole-4-carboxamide [RHEA:15469]
Step 4 of 5: indole-3-glycerol-phosphate synthase (EC 4.1.1.48). Genes: trpC (BHQ17_15120, A0A1E3RSZ0)
  1-(2-carboxyphenylamino)-1-deoxy-D-ribulose 5-phosphate + H(+) = (1S,2R)-1-C-(indol-3-yl)glycerol 3-phosphate + CO2 + H2O [RHEA:23476]
Step 5 of 5: tryptophan synthase (EC 4.2.1.20). Genes: trpB (BHQ17_15115, A0A1E3RSX5), trpA (BHQ17_15110, A0A1E3RSY0)
  (1S,2R)-1-C-(indol-3-yl)glycerol 3-phosphate + L-serine = D-glyceraldehyde 3-phosphate + L-tryptophan + H2O [RHEA:10532]
